Phenylalanine, tyrosine and tryptophan biosynthesis - Physeter macrocephalus (sperm whale)
KEGG pathway pcad00400
Organism: Physeter macrocephalus (sperm whale) (Eukaryotes > Animals > Mammals > Artiodactyla)
Derived from the reference map by orthology, which does not show that the pathway is active here.
Class: Metabolism > Amino acid metabolism

Reactions:
Phenylpyruvate <=> L-Phenylalanine. L-Phenylalanine + 2-Oxoglutarate <=> Phenylpyruvate + L-Glutamate (R00694, EC 2.6.1.1, 2.6.1.5). Catalysed by tyrosine aminotransferase: TAT (102990158); aspartate aminotransferase, cytoplasmic: GOT1 (102989668); aspartate aminotransferase, mitochondrial: GOT2 (102991113).
3-(4-Hydroxyphenyl)pyruvate <=> L-Tyrosine. L-Tyrosine + 2-Oxoglutarate <=> 3-(4-Hydroxyphenyl)pyruvate + L-Glutamate (R00734, EC 2.6.1.1, 2.6.1.5). Catalysed by tyrosine aminotransferase: TAT; aspartate aminotransferase, cytoplasmic: GOT1; aspartate aminotransferase, mitochondrial: GOT2.
L-Phenylalanine => Phenylpyruvate. L-Phenylalanine + H2O + Oxygen <=> Phenylpyruvate + Ammonia + Hydrogen peroxide (R00689, EC 1.4.3.2). Catalysed by L-amino-acid oxidase: IL4I1 (102976825), 102988769.
L-Phenylalanine => L-Tyrosine. Tetrahydrobiopterin + L-Phenylalanine + Oxygen <=> Dihydrobiopterin + L-Tyrosine + H2O (R01795, EC 1.14.16.1). Catalysed by phenylalanine-4-hydroxylase: PAH (102991397).
L-Tyrosine => 3-(4-Hydroxyphenyl)pyruvate. L-Tyrosine + H2O + Oxygen <=> 3-(4-Hydroxyphenyl)pyruvate + Ammonia + Hydrogen peroxide (R00729, EC 1.4.3.2). Catalysed by L-amino-acid oxidase: IL4I1, 102988769.
